LOC107789230 targets (part 1 of 2)
Nicotiana tabacum, PlantRegMap

Genes with the motif in their promoter (2811):
LOC107758937, LOC107759007, LOC107759154, LOC107759156, LOC107759195, LOC107759199, LOC107759234, LOC107759258, LOC107759281, LOC107759306, LOC107759318, LOC107759335, LOC107759345, LOC107759364, LOC107759370, LOC107759388, LOC107759401, LOC107759414, LOC107759443, LOC107759469, LOC107759511, LOC107759627, LOC107759667, LOC107759681, LOC107759698,
LOC107759709, LOC107759723, LOC107759750, LOC107759761, LOC107759781, LOC107759828, LOC107759834, LOC107759843, LOC107759854, LOC107759858, LOC107759889, LOC107759891, LOC107759900, LOC107760007, LOC107760009, LOC107760020, LOC107760028, LOC107760066, LOC107760112, LOC107760133, LOC107760188, LOC107760207, LOC107760226, LOC107760251, LOC107760252,
LOC107760267, LOC107760276, LOC107760278, LOC107760294, LOC107760301, LOC107760318, LOC107760358, LOC107760362, LOC107760380, LOC107760407, LOC107760416, LOC107760434, LOC107760446, LOC107760482, LOC107760491, LOC107760496, LOC107760515, LOC107760518, LOC107760559, LOC107760641, LOC107760675, LOC107760687, LOC107760724, LOC107760780, LOC107760809,
LOC107760827, LOC107760838, LOC107760851, LOC107760854, LOC107760869, LOC107760929, LOC107760960, LOC107760985, LOC107761040, LOC107761048, LOC107761053, LOC107761127, LOC107761172, LOC107761194, LOC107761197, LOC107761260, LOC107761272, LOC107761295, LOC107761349, LOC107761420, LOC107761426, LOC107761438, LOC107761456, LOC107761514, LOC107761579,
LOC107761599, LOC107761626, LOC107761640, LOC107761648, LOC107761655, LOC107761658, LOC107761689, LOC107761712, LOC107761717, LOC107761729, LOC107761735, LOC107761765, LOC107761783, LOC107761784, LOC107761856, LOC107761863, LOC107761882, LOC107761884, LOC107761887, LOC107761893, LOC107761937, LOC107761940, LOC107762009, LOC107762074, LOC107762107,
LOC107762143, LOC107762146, LOC107762233, LOC107762241, LOC107762257, LOC107762269, LOC107762349, LOC107762350, LOC107762353, LOC107762394, LOC107762413, LOC107762414, LOC107762493, LOC107762496, LOC107762507, LOC107762511, LOC107762517, LOC107762529, LOC107762547, LOC107762583, LOC107762631, LOC107762641, LOC107762642, LOC107762709, LOC107762718,
LOC107762731, LOC107762741, LOC107762751, LOC107762845, LOC107762870, LOC107762928, LOC107763108, LOC107763141, LOC107763145, LOC107763167, LOC107763186, LOC107763213, LOC107763219, LOC107763238, LOC107763279, LOC107763332, LOC107763387, LOC107763396, LOC107763457, LOC107763464, LOC107763593, LOC107763623, LOC107763678, LOC107763753, LOC107763755,
LOC107763768, LOC107763835, LOC107763855, LOC107763856, LOC107763859, LOC107763864, LOC107763887, LOC107763932, LOC107763945, LOC107764031, LOC107764083, LOC107764088, LOC107764101, LOC107764239, LOC107764276, LOC107764284, LOC107764289, LOC107764306, LOC107764310, LOC107764314, LOC107764319, LOC107764379, LOC107764406, LOC107764417, LOC107764441,
LOC107764461, LOC107764478, LOC107764483, LOC107764491, LOC107764502, LOC107764535, LOC107764558, LOC107764569, LOC107764596, LOC107764678, LOC107764693, LOC107764703, LOC107764719, LOC107764734, LOC107764765, LOC107764779, LOC107764786, LOC107764802, LOC107764815, LOC107764833, LOC107764910, LOC107764936, LOC107764946, LOC107764952, LOC107764957,
LOC107765033, LOC107765047, LOC107765080, LOC107765088, LOC107765103, LOC107765108, LOC107765153, LOC107765188, LOC107765197, LOC107765221, LOC107765306, LOC107765307, LOC107765309, LOC107765314, LOC107765326, LOC107765374, LOC107765375, LOC107765393, LOC107765409, LOC107765433, LOC107765535, LOC107765540, LOC107765563, LOC107765580, LOC107765599,
LOC107765621, LOC107765624, LOC107765781, LOC107765793, LOC107765796, LOC107765810, LOC107765815, LOC107765884, LOC107765919, LOC107765984, LOC107765999, LOC107766016, LOC107766091, LOC107766186, LOC107766193, LOC107766195, LOC107766203, LOC107766273, LOC107766352, LOC107766354, LOC107766370, LOC107766389, LOC107766390, LOC107766414, LOC107766460,
LOC107766501, LOC107766507, LOC107766523, LOC107766571, LOC107766596, LOC107766614, LOC107766647, LOC107766648, LOC107766666, LOC107766671, LOC107766714, LOC107766737, LOC107766738, LOC107766744, LOC107766765, LOC107766766, LOC107766810, LOC107766835, LOC107766847, LOC107766869, LOC107766886, LOC107766960, LOC107766985, LOC107767019, LOC107767070,
LOC107767090, LOC107767114, LOC107767117, LOC107767182, LOC107767188, LOC107767198, LOC107767285, LOC107767287, LOC107767293, LOC107767305, LOC107767310, LOC107767342, LOC107767384, LOC107767394, LOC107767426, LOC107767515, LOC107767553, LOC107767574, LOC107767615, LOC107767621, LOC107767622, LOC107767674, LOC107767712, LOC107767751, LOC107767777,
LOC107767808, LOC107767809, LOC107767818, LOC107767822, LOC107767852, LOC107767865, LOC107767887, LOC107767891, LOC107767914, LOC107767931, LOC107767951, LOC107768023, LOC107768052, LOC107768236, LOC107768280, LOC107768363, LOC107768423, LOC107768431, LOC107768489, LOC107768496, LOC107768497, LOC107768516, LOC107768519, LOC107768528, LOC107768553,
LOC107768570, LOC107768625, LOC107768653, LOC107768658, LOC107768671, LOC107768693, LOC107768707, LOC107768733, LOC107768762, LOC107768768, LOC107768783, LOC107768792, LOC107768794, LOC107768812, LOC107768813, LOC107768817, LOC107768822, LOC107768906, LOC107768917, LOC107768923, LOC107768935, LOC107768947, LOC107768957, LOC107768970, LOC107769063,
LOC107769110, LOC107769122, LOC107769160, LOC107769169, LOC107769191, LOC107769218, LOC107769266, LOC107769295, LOC107769301, LOC107769417, LOC107769446, LOC107769449, LOC107769455, LOC107769462, LOC107769577, LOC107769615, LOC107769629, LOC107769630, LOC107769631, LOC107769640, LOC107769645, LOC107769653, LOC107769680, LOC107769719, LOC107769736,
LOC107769742, LOC107769743, LOC107769825, LOC107769831, LOC107769850, LOC107769865, LOC107769873, LOC107769876, LOC107769912, LOC107769924, LOC107769978, LOC107770026, LOC107770029, LOC107770081, LOC107770150, LOC107770183, LOC107770242, LOC107770247, LOC107770257, LOC107770291, LOC107770310, LOC107770394, LOC107770445, LOC107770475, LOC107770482,
LOC107770485, LOC107770496, LOC107770511, LOC107770531, LOC107770541, LOC107770596, LOC107770603, LOC107770604, LOC107770614, LOC107770643, LOC107770650, LOC107770666, LOC107770683, LOC107770770, LOC107770785, LOC107770803, LOC107770816, LOC107770855, LOC107770925, LOC107770936, LOC107770938, LOC107770967, LOC107771023, LOC107771031, LOC107771039,
LOC107771067, LOC107771089, LOC107771102, LOC107771104, LOC107771106, LOC107771160, LOC107771164, LOC107771167, LOC107771176, LOC107771185, LOC107771200, LOC107771255, LOC107771270, LOC107771332, LOC107771402, LOC107771439, LOC107771477, LOC107771511, LOC107771514, LOC107771516, LOC107771525, LOC107771554, LOC107771573, LOC107771584, LOC107771588,
LOC107771648, LOC107771701, LOC107771721, LOC107771745, LOC107771759, LOC107771769, LOC107771775, LOC107771792, LOC107771829, LOC107771845, LOC107771861, LOC107771889, LOC107771894, LOC107771926, LOC107771927, LOC107771951, LOC107771972, LOC107772031, LOC107772033, LOC107772110, LOC107772175, LOC107772178, LOC107772206, LOC107772219, LOC107772226,
LOC107772228, LOC107772328, LOC107772351, LOC107772365, LOC107772372, LOC107772389, LOC107772406, LOC107772445, LOC107772583, LOC107772594, LOC107772657, LOC107772683, LOC107772713, LOC107772765, LOC107772791, LOC107772804, LOC107772812, LOC107772821, LOC107772831, LOC107772840, LOC107772888, LOC107772894, LOC107772904, LOC107773008, LOC107773033,
LOC107773085, LOC107773100, LOC107773148, LOC107773151, LOC107773221, LOC107773225, LOC107773313, LOC107773372, LOC107773400, LOC107773531, LOC107773600, LOC107773609, LOC107773639, LOC107773683, LOC107773685, LOC107773723, LOC107773878, LOC107773893, LOC107773927, LOC107774020, LOC107774039, LOC107774040, LOC107774054, LOC107774061, LOC107774081,
LOC107774098, LOC107774101, LOC107774170, LOC107774198, LOC107774206, LOC107774257, LOC107774266, LOC107774276, LOC107774304, LOC107774326, LOC107774328, LOC107774339, LOC107774351, LOC107774373, LOC107774406, LOC107774449, LOC107774450, LOC107774468, LOC107774476, LOC107774491, LOC107774518, LOC107774577, LOC107774649, LOC107774654, LOC107774695,
LOC107774739, LOC107774742, LOC107774764, LOC107774889, LOC107774902, LOC107774917, LOC107774943, LOC107774947, LOC107774949, LOC107774969, LOC107775010, LOC107775019, LOC107775037, LOC107775099, LOC107775113, LOC107775123, LOC107775133, LOC107775170, LOC107775177, LOC107775180, LOC107775200, LOC107775210, LOC107775223, LOC107775242, LOC107775283,
LOC107775374, LOC107775379, LOC107775481, LOC107775504, LOC107775516, LOC107775567, LOC107775634, LOC107775635, LOC107775666, LOC107775688, LOC107775689, LOC107775724, LOC107775762, LOC107775777, LOC107775779, LOC107775781, LOC107775833, LOC107775943, LOC107775966, LOC107775980, LOC107776011, LOC107776038, LOC107776044, LOC107776057, LOC107776065,
LOC107776077, LOC107776083, LOC107776110, LOC107776143, LOC107776164, LOC107776187, LOC107776204, LOC107776212, LOC107776245, LOC107776251, LOC107776255, LOC107776256, LOC107776258, LOC107776270, LOC107776283, LOC107776302, LOC107776312, LOC107776351, LOC107776354, LOC107776448, LOC107776466, LOC107776484, LOC107776564, LOC107776567, LOC107776594,
LOC107776599, LOC107776643, LOC107776646, LOC107776685, LOC107776698, LOC107776732, LOC107776740, LOC107776774, LOC107776777, LOC107776797, LOC107776824, LOC107776835, LOC107776845, LOC107776849, LOC107776855, LOC107776926, LOC107776940, LOC107776954, LOC107776996, LOC107777001, LOC107777045, LOC107777084, LOC107777102, LOC107777111, LOC107777157,
LOC107777225, LOC107777265, LOC107777292, LOC107777320, LOC107777322, LOC107777329, LOC107777331, LOC107777335, LOC107777345, LOC107777346, LOC107777399, LOC107777410, LOC107777441, LOC107777458, LOC107777461, LOC107777498, LOC107777510, LOC107777640, LOC107777665, LOC107777672, LOC107777713, LOC107777719, LOC107777727, LOC107777874, LOC107777887,
LOC107777936, LOC107777946, LOC107778002, LOC107778010, LOC107778013, LOC107778020, LOC107778043, LOC107778058, LOC107778071, LOC107778079, LOC107778108, LOC107778110, LOC107778214, LOC107778238, LOC107778306, LOC107778307, LOC107778315, LOC107778330, LOC107778350, LOC107778354, LOC107778437, LOC107778447, LOC107778462, LOC107778478, LOC107778487,
LOC107778490, LOC107778520, LOC107778551, LOC107778612, LOC107778617, LOC107778621, LOC107778639, LOC107778650, LOC107778657, LOC107778665, LOC107778691, LOC107778719, LOC107778724, LOC107778763, LOC107778833, LOC107778870, LOC107778875, LOC107778891, LOC107778915, LOC107778925, LOC107779012, LOC107779029, LOC107779062, LOC107779094, LOC107779108,
LOC107779152, LOC107779153, LOC107779198, LOC107779221, LOC107779279, LOC107779296, LOC107779314, LOC107779316, LOC107779414, LOC107779418, LOC107779436, LOC107779470, LOC107779479, LOC107779500, LOC107779546, LOC107779578, LOC107779615, LOC107779622, LOC107779632, LOC107779689, LOC107779697, LOC107779736, LOC107779796, LOC107779937, LOC107780018,
LOC107780042, LOC107780044, LOC107780047, LOC107780072, LOC107780077, LOC107780080, LOC107780106, LOC107780176, LOC107780177, LOC107780206, LOC107780208, LOC107780250, LOC107780317, LOC107780354, LOC107780408, LOC107780448, LOC107780501, LOC107780512, LOC107780552, LOC107780561, LOC107780574, LOC107780600, LOC107780688, LOC107780745, LOC107780751,
LOC107780754, LOC107780781, LOC107780790, LOC107780796, LOC107780812, LOC107780818, LOC107780873, LOC107780935, LOC107780971, LOC107780985, LOC107781070, LOC107781079, LOC107781083, LOC107781112, LOC107781150, LOC107781165, LOC107781191, LOC107781193, LOC107781197, LOC107781210, LOC107781245, LOC107781247, LOC107781250, LOC107781257, LOC107781267,
LOC107781268, LOC107781276, LOC107781309, LOC107781332, LOC107781369, LOC107781400, LOC107781403, LOC107781406, LOC107781432, LOC107781447, LOC107781462, LOC107781493, LOC107781499, LOC107781508, LOC107781532, LOC107781579, LOC107781585, LOC107781596, LOC107781604, LOC107781635, LOC107781685, LOC107781747, LOC107781810, LOC107781858, LOC107782002,
LOC107782022, LOC107782074, LOC107782076, LOC107782077, LOC107782133, LOC107782134, LOC107782154, LOC107782161, LOC107782190, LOC107782192, LOC107782229, LOC107782233, LOC107782251, LOC107782260, LOC107782318, LOC107782335, LOC107782348, LOC107782378, LOC107782402, LOC107782473, LOC107782494, LOC107782499, LOC107782500, LOC107782507, LOC107782539,
LOC107782647, LOC107782709, LOC107782731, LOC107782732, LOC107782761, LOC107782773, LOC107782783, LOC107782787, LOC107782825, LOC107782833, LOC107782849, LOC107782891, LOC107782930, LOC107782981, LOC107782982, LOC107782987, LOC107782988, LOC107783037, LOC107783041, LOC107783079, LOC107783222, LOC107783244, LOC107783250, LOC107783254, LOC107783275,
LOC107783297, LOC107783335, LOC107783338, LOC107783359, LOC107783400, LOC107783409, LOC107783418, LOC107783425, LOC107783440, LOC107783441, LOC107783442, LOC107783448, LOC107783486, LOC107783491, LOC107783532, LOC107783537, LOC107783581, LOC107783614, LOC107783639, LOC107783660, LOC107783681, LOC107783720, LOC107783738, LOC107783751, LOC107783784,
LOC107783852, LOC107783883, LOC107783892, LOC107783896, LOC107783950, LOC107783993, LOC107783995, LOC107784007, LOC107784061, LOC107784081, LOC107784159, LOC107784169, LOC107784204, LOC107784237, LOC107784258, LOC107784267, LOC107784278, LOC107784293, LOC107784358, LOC107784359, LOC107784480, LOC107784542, LOC107784548, LOC107784585, LOC107784611,
LOC107784618, LOC107784658, LOC107784705, LOC107784754, LOC107784759, LOC107784786, LOC107784838, LOC107784852, LOC107784863, LOC107784869, LOC107784891, LOC107784901, LOC107784921, LOC107784927, LOC107784964, LOC107784994, LOC107785050, LOC107785059, LOC107785060, LOC107785066, LOC107785101, LOC107785131, LOC107785228, LOC107785233, LOC107785243,
LOC107785276, LOC107785282, LOC107785326, LOC107785337, LOC107785376, LOC107785378, LOC107785401, LOC107785416, LOC107785427, LOC107785493, LOC107785500, LOC107785548, LOC107785555, LOC107785629, LOC107785658, LOC107785659, LOC107785691, LOC107785737, LOC107785772, LOC107785844, LOC107785849, LOC107785942, LOC107786067, LOC107786120, LOC107786160,
LOC107786176, LOC107786200, LOC107786226, LOC107786282, LOC107786289, LOC107786295, LOC107786341, LOC107786344, LOC107786440, LOC107786500, LOC107786525, LOC107786627, LOC107786637, LOC107786685, LOC107786688, LOC107786702, LOC107786755, LOC107786764, LOC107786799, LOC107786841, LOC107786918, LOC107786943, LOC107786948, LOC107786983, LOC107786994,
LOC107787013, LOC107787038, LOC107787047, LOC107787054, LOC107787066, LOC107787072, LOC107787076, LOC107787113, LOC107787117, LOC107787119, LOC107787155, LOC107787194, LOC107787210, LOC107787246, LOC107787267, LOC107787284, LOC107787290, LOC107787354, LOC107787359, LOC107787424, LOC107787453, LOC107787462, LOC107787487, LOC107787494, LOC107787495,
LOC107787500, LOC107787548, LOC107787555, LOC107787603, LOC107787614, LOC107787625, LOC107787655, LOC107787704, LOC107787714, LOC107787740, LOC107787797, LOC107787825, LOC107787874, LOC107787882, LOC107787897, LOC107787905, LOC107787986, LOC107788045, LOC107788106, LOC107788138, LOC107788182, LOC107788191, LOC107788285, LOC107788299, LOC107788314,
LOC107788318, LOC107788329, LOC107788347, LOC107788353, LOC107788399, LOC107788413, LOC107788430, LOC107788457, LOC107788502, LOC107788517, LOC107788523, LOC107788582, LOC107788598, LOC107788617, LOC107788619, LOC107788665, LOC107788718, LOC107788752, LOC107788787, LOC107788804, LOC107788810, LOC107788896, LOC107788940, LOC107788972, LOC107788983,
LOC107789062, LOC107789074, LOC107789075, LOC107789112, LOC107789134, LOC107789136, LOC107789142, LOC107789143, LOC107789145, LOC107789151, LOC107789153, LOC107789174, LOC107789175, LOC107789311, LOC107789325, LOC107789352, LOC107789398, LOC107789400, LOC107789416, LOC107789449, LOC107789507, LOC107789508, LOC107789567, LOC107789596, LOC107789648,
LOC107789685, LOC107789696, LOC107789744, LOC107789754, LOC107789805, LOC107789845, LOC107789862, LOC107789897, LOC107789977, LOC107789998, LOC107790031, LOC107790106, LOC107790154, LOC107790157, LOC107790182, LOC107790205, LOC107790212, LOC107790232, LOC107790293, LOC107790299, LOC107790312, LOC107790318, LOC107790336, LOC107790344, LOC107790367,
LOC107790373, LOC107790375, LOC107790397, LOC107790404, LOC107790412, LOC107790521, LOC107790527, LOC107790547, LOC107790596, LOC107790751, LOC107790822, LOC107790826, LOC107790831, LOC107790853, LOC107790897, LOC107790901, LOC107790931, LOC107790952, LOC107790974, LOC107790978, LOC107791028, LOC107791029, LOC107791068, LOC107791072, LOC107791078,
LOC107791108, LOC107791110, LOC107791120, LOC107791132, LOC107791135, LOC107791166, LOC107791198, LOC107791210, LOC107791255, LOC107791257, LOC107791339, LOC107791418, LOC107791447, LOC107791457, LOC107791467, LOC107791497, LOC107791615, LOC107791624, LOC107791626, LOC107791640, LOC107791658, LOC107791664, LOC107791777, LOC107791791, LOC107791840,
LOC107791955, LOC107791961, LOC107791978, LOC107792051, LOC107792054, LOC107792058, LOC107792070, LOC107792078, LOC107792108, LOC107792190, LOC107792223, LOC107792319, LOC107792351, LOC107792375, LOC107792376, LOC107792392, LOC107792408, LOC107792562, LOC107792567, LOC107792613, LOC107792636, LOC107792672, LOC107792680, LOC107792697, LOC107792725,
LOC107792742, LOC107792751, LOC107792753, LOC107792774, LOC107792781, LOC107792794, LOC107792810, LOC107792811, LOC107792826, LOC107792837, LOC107792848, LOC107792857, LOC107792913, LOC107792921, LOC107792985, LOC107793023, LOC107793035, LOC107793100, LOC107793114, LOC107793130, LOC107793193, LOC107793201, LOC107793208, LOC107793229, LOC107793246,
LOC107793266, LOC107793311, LOC107793320, LOC107793325, LOC107793367, LOC107793373, LOC107793375, LOC107793408, LOC107793423, LOC107793480, LOC107793511, LOC107793519, LOC107793538, LOC107793587, LOC107793605, LOC107793624, LOC107793664, LOC107793674, LOC107793690, LOC107793691, LOC107793702, LOC107793787, LOC107793818, LOC107793838, LOC107793839,
LOC107793849, LOC107793967, LOC107794022, LOC107794107, LOC107794109, LOC107794194, LOC107794214, LOC107794237, LOC107794251, LOC107794258, LOC107794264, LOC107794307, LOC107794316, LOC107794362, LOC107794376, LOC107794422, LOC107794458, LOC107794474, LOC107794496, LOC107794502, LOC107794528, LOC107794572, LOC107794705, LOC107794723, LOC107794766,
LOC107794854, LOC107794871, LOC107794882, LOC107794912, LOC107794936, LOC107795016, LOC107795068, LOC107795075, LOC107795090, LOC107795118, LOC107795119, LOC107795120, LOC107795167, LOC107795169, LOC107795196, LOC107795227, LOC107795307, LOC107795314, LOC107795359, LOC107795370, LOC107795378, LOC107795379, LOC107795403, LOC107795428, LOC107795446,
LOC107795447, LOC107795453, LOC107795500, LOC107795512, LOC107795522, LOC107795524, LOC107795533, LOC107795537, LOC107795566, LOC107795587, LOC107795619, LOC107795636, LOC107795652, LOC107795656, LOC107795657, LOC107795665, LOC107795694, LOC107795700, LOC107795710, LOC107795724, LOC107795734, LOC107795790, LOC107795812, LOC107795814, LOC107795822,
LOC107795826, LOC107795838, LOC107795954, LOC107795983, LOC107796038, LOC107796085, LOC107796113, LOC107796116, LOC107796147, LOC107796155, LOC107796203, LOC107796210, LOC107796410, LOC107796431, LOC107796466, LOC107796472, LOC107796525, LOC107796552, LOC107796565, LOC107796570, LOC107796615, LOC107796628, LOC107796637, LOC107796647, LOC107796681,
LOC107796704, LOC107796725, LOC107796736, LOC107796810, LOC107796820, LOC107796868, LOC107796874, LOC107796965, LOC107796967, LOC107796971, LOC107797035, LOC107797051, LOC107797141, LOC107797157, LOC107797187, LOC107797212, LOC107797389, LOC107797397, LOC107797438, LOC107797444, LOC107797451, LOC107797471, LOC107797475, LOC107797672, LOC107797674
